Secondary metabolism
Chara braunii, MapMan bin assignment (PLAZA 5.0)

Identifier: 9
Child terms with annotated genes: Secondary metabolism > terpenoids (38); Secondary metabolism > phenolics (18); Secondary metabolism > betaines (1)

Secondary metabolism > terpenoids (38):
CBR_g11106, CBR_g11124, CBR_g11924, CBR_g16018, CBR_g17600, CBR_g17825, CBR_g17826, CBR_g21041, CBR_g214, CBR_g21846, CBR_g22270, CBR_g23945, CBR_g25856, CBR_g26358, CBR_g2783, CBR_g29276, CBR_g29340, CBR_g29893, CBR_g30116, CBR_g3053, CBR_g34714, CBR_g3582, CBR_g37129, CBR_g38554, CBR_g38910,
CBR_g3946, CBR_g40139, CBR_g40751, CBR_g41061, CBR_g41300, CBR_g41628, CBR_g4469, CBR_g48125, CBR_g48525, CBR_g54890, CBR_g54895, CBR_g61482, CBR_g8999

Secondary metabolism > phenolics (18):
CBR_g12094, CBR_g12097, CBR_g21136, CBR_g21308, CBR_g21315, CBR_g23517, CBR_g24126, CBR_g32559, CBR_g34757, CBR_g34758, CBR_g34766, CBR_g38204, CBR_g44498, CBR_g44499, CBR_g44502, CBR_g4485, CBR_g4497, CBR_g6605

Secondary metabolism > betaines (1):
CBR_g22951
